A KEGG organism pathway
Organism: Amycolatopsis japonica (Prokaryotes > Bacteria > Actinomycetota > Amycolatopsis)
Genes are placed on KEGG's reference pathway by orthology. The organism may not use every step.

[Reactions]
- OPC8-CoA => trans-2-Enoyl-OPC8-CoA. OPC8-CoA + FAD <=> trans-2-Enoyl-OPC8-CoA + FADH2 (R07888, EC 1.3.3.6). Catalysed by acyl-CoA oxidase: AJAP_04575.
- 3-Oxo-OPC8-CoA => OPC6-CoA. OPC6-CoA + Acetyl-CoA <=> CoA + 3-Oxo-OPC8-CoA (R07891, EC 2.3.1.16). Catalysed by acetyl-CoA acyltransferase: phbA (AJAP_19795), AJAP_25740, atoB (AJAP_26190), AJAP_26310, AJAP_33145.
- OPC6-CoA => trans-2-Enoyl-OPC6-CoA. OPC6-CoA + FAD <=> trans-2-Enoyl-OPC6-CoA + FADH2 (R07892, EC 1.3.3.6). Catalysed by acyl-CoA oxidase: AJAP_04575.
- 3-Oxo-OPC6-CoA => OPC4-CoA. OPC4-CoA + Acetyl-CoA <=> CoA + 3-Oxo-OPC6-CoA (R07895, EC 2.3.1.16). Catalysed by acetyl-CoA acyltransferase: phbA, AJAP_25740, atoB, AJAP_26310, AJAP_33145.
- OPC4-CoA => trans-2-Enoyl-OPC4-CoA. OPC4-CoA + FAD <=> trans-2-Enoyl-OPC4-CoA + FADH2 (R07896, EC 1.3.3.6). Catalysed by acyl-CoA oxidase: AJAP_04575.
- 3-Oxo-OPC4-CoA => (+)-7-Isojasmonic acid CoA. (+)-7-Isojasmonic acid CoA + Acetyl-CoA <=> CoA + 3-Oxo-OPC4-CoA (R07899, EC 2.3.1.16). Catalysed by acetyl-CoA acyltransferase: phbA, AJAP_25740, atoB, AJAP_26310, AJAP_33145.

This pathway is alpha-Linolenic acid metabolism - Amycolatopsis japonica.
KEGG pathway aja00592
Class: Metabolism > Lipid metabolism
